Organism: Tepidimonas aquatica. Proteins placed by automatic annotation (unreviewed entries).

Member: aconitate hydratase (EC 4.2.1.3); 2-methylisocitrate dehydratase (EC 4.2.1.99). Genes: acnB (Taqua_01583, A0A554WLI4)
  citrate = D-threo-isocitrate [RHEA:10336]
  (2S,3R)-3-hydroxybutane-1,2,3-tricarboxylate = 2-methyl-cis-aconitate + H2O [RHEA:17941]

Pathway: propanoate degradation (organic acid metabolism) in Tepidimonas aquatica.
